Organism: Dianthus caryophyllus
Source: PlantRegMap
Method: promoter scan with the factor's binding motif, no further support

Genes with the motif in their promoter (860):
Dca10007, Dca10214, Dca10309, Dca10329, Dca10349, Dca10518, Dca10684, Dca10698, Dca10754, Dca10950, Dca1098, Dca11032, Dca11040, Dca11074, Dca11105, Dca11110, Dca11170, Dca11193, Dca11247, Dca11248, Dca11273, Dca11292, Dca11337, Dca11540, Dca11663,
Dca11665, Dca11800, Dca11879, Dca12017, Dca12072, Dca12085, Dca1212, Dca12135, Dca12189, Dca12263, Dca12291, Dca12297, Dca12342, Dca12436, Dca12571, Dca12657, Dca12706, Dca12787, Dca12807, Dca12969, Dca1299, Dca13002, Dca13006, Dca1312, Dca13377,
Dca13457, Dca13499, Dca13521, Dca13538, Dca13664, Dca13788, Dca13789, Dca13970, Dca14003, Dca14086, Dca14158, Dca14199, Dca14207, Dca14227, Dca14240, Dca14349, Dca14384, Dca14398, Dca14502, Dca15102, Dca15204, Dca15268, Dca15309, Dca15313, Dca15386,
Dca15402, Dca15536, Dca15546, Dca15796, Dca15893, Dca15936, Dca16104, Dca16228, Dca16281, Dca16396, Dca16558, Dca16627, Dca16628, Dca16936, Dca17043, Dca17119, Dca17139, Dca17213, Dca1725, Dca17413, Dca1751, Dca17552, Dca176, Dca17902, Dca17928,
Dca18023, Dca18181, Dca18208, Dca18213, Dca1831, Dca18359, Dca18426, Dca18610, Dca1867, Dca18705, Dca19040, Dca19066, Dca19083, Dca19208, Dca19229, Dca19240, Dca19423, Dca19435, Dca19463, Dca19475, Dca19510, Dca19516, Dca19566, Dca196, Dca19758,
Dca19790, Dca19849, Dca2004, Dca20074, Dca20154, Dca20177, Dca20248, Dca20252, Dca20393, Dca20448, Dca20503, Dca20697, Dca20710, Dca20761, Dca2079, Dca20828, Dca20985, Dca21082, Dca21090, Dca21185, Dca21242, Dca21252, Dca21289, Dca21298, Dca21305,
Dca21386, Dca2146, Dca21615, Dca21716, Dca21787, Dca21840, Dca21859, Dca21880, Dca21934, Dca21969, Dca21972, Dca21973, Dca21985, Dca22066, Dca22117, Dca22255, Dca22263, Dca22264, Dca22268, Dca2227, Dca22295, Dca22335, Dca22477, Dca22692, Dca22706,
Dca22758, Dca22858, Dca23106, Dca23162, Dca23192, Dca23194, Dca2341, Dca2352, Dca23558, Dca23664, Dca23666, Dca23681, Dca23804, Dca23819, Dca23839, Dca23893, Dca23957, Dca24067, Dca24080, Dca24134, Dca24143, Dca24183, Dca24313, Dca24364, Dca24372,
Dca24379, Dca24380, Dca24391, Dca24420, Dca2444, Dca24514, Dca24533, Dca24618, Dca24703, Dca24777, Dca248, Dca24814, Dca25160, Dca25246, Dca25524, Dca25525, Dca25603, Dca25630, Dca2573, Dca25752, Dca25764, Dca25789, Dca25865, Dca25995, Dca25996,
Dca26, Dca26026, Dca26030, Dca26148, Dca26170, Dca26216, Dca26304, Dca26408, Dca26433, Dca26486, Dca26519, Dca26591, Dca26677, Dca26678, Dca26690, Dca26803, Dca26885, Dca27011, Dca27031, Dca27033, Dca27090, Dca27100, Dca27101, Dca27139, Dca2725,
Dca27263, Dca27417, Dca27434, Dca27482, Dca27553, Dca27631, Dca27664, Dca27741, Dca27770, Dca27779, Dca27810, Dca27862, Dca27889, Dca28033, Dca28212, Dca28268, Dca28308, Dca28375, Dca28382, Dca28412, Dca28483, Dca28485, Dca28741, Dca28795, Dca28823,
Dca28891, Dca28917, Dca28933, Dca2896, Dca28978, Dca29195, Dca29254, Dca29299, Dca29455, Dca29456, Dca29459, Dca29489, Dca29600, Dca29608, Dca29612, Dca2973, Dca29790, Dca29867, Dca30015, Dca30053, Dca30087, Dca30145, Dca3016, Dca30170, Dca30185,
Dca30337, Dca30341, Dca30465, Dca30531, Dca30661, Dca30696, Dca30741, Dca30742, Dca30827, Dca30896, Dca30981, Dca31062, Dca31158, Dca31159, Dca3128, Dca31340, Dca31390, Dca31469, Dca31621, Dca31791, Dca31809, Dca32109, Dca3211, Dca32129, Dca32147,
Dca32187, Dca32217, Dca32439, Dca32476, Dca32482, Dca32556, Dca32699, Dca32729, Dca32819, Dca32995, Dca33027, Dca33102, Dca33118, Dca33160, Dca33214, Dca33304, Dca33333, Dca3343, Dca33559, Dca33591, Dca33592, Dca33638, Dca33741, Dca33926, Dca33931,
Dca33976, Dca34055, Dca34073, Dca34082, Dca3409, Dca34200, Dca34485, Dca34489, Dca34546, Dca34627, Dca34633, Dca34708, Dca34742, Dca34767, Dca34888, Dca3489, Dca34976, Dca35144, Dca3522, Dca35329, Dca35576, Dca35913, Dca35921, Dca35923, Dca35926,
Dca36008, Dca3607, Dca36149, Dca36174, Dca36510, Dca36548, Dca36565, Dca36705, Dca3677, Dca36799, Dca36848, Dca36986, Dca37100, Dca37178, Dca37220, Dca37240, Dca37241, Dca37322, Dca3749, Dca37620, Dca37622, Dca3788, Dca37884, Dca37918, Dca37920,
Dca37967, Dca38014, Dca38074, Dca38144, Dca38287, Dca38309, Dca38312, Dca38313, Dca38322, Dca38398, Dca3840, Dca38425, Dca38525, Dca38748, Dca38805, Dca38849, Dca3886, Dca39006, Dca39031, Dca39190, Dca39237, Dca39271, Dca39358, Dca39409, Dca39447,
Dca39486, Dca39496, Dca39564, Dca39568, Dca39596, Dca39618, Dca39681, Dca39696, Dca39704, Dca39775, Dca39776, Dca39810, Dca39880, Dca39939, Dca39944, Dca39975, Dca40027, Dca40040, Dca40047, Dca40053, Dca40136, Dca40213, Dca40296, Dca40349, Dca40451,
Dca40452, Dca4052, Dca40559, Dca40578, Dca40640, Dca40668, Dca40867, Dca40901, Dca40907, Dca40926, Dca40927, Dca41096, Dca4130, Dca41322, Dca41537, Dca41661, Dca41714, Dca41734, Dca41743, Dca41750, Dca41774, Dca41831, Dca41845, Dca41885, Dca41887,
Dca41987, Dca42004, Dca42067, Dca42317, Dca42326, Dca4243, Dca42489, Dca42517, Dca42545, Dca42551, Dca4258, Dca42610, Dca42614, Dca42639, Dca42673, Dca42768, Dca42789, Dca42844, Dca42851, Dca42913, Dca4302, Dca43201, Dca43235, Dca43414, Dca43485,
Dca43495, Dca43496, Dca43571, Dca43739, Dca43741, Dca43971, Dca44077, Dca44190, Dca44272, Dca44304, Dca44395, Dca44637, Dca44724, Dca44797, Dca44867, Dca44868, Dca4490, Dca45033, Dca45077, Dca45094, Dca45180, Dca45330, Dca45357, Dca45451, Dca45470,
Dca45719, Dca45755, Dca45777, Dca45837, Dca4584, Dca4585, Dca45865, Dca45873, Dca45931, Dca45941, Dca45976, Dca4616, Dca46196, Dca46216, Dca46236, Dca46262, Dca46411, Dca46452, Dca46454, Dca46461, Dca46622, Dca46738, Dca4675, Dca46827, Dca46864,
Dca46883, Dca46896, Dca46957, Dca47006, Dca47081, Dca47147, Dca47150, Dca47237, Dca4726, Dca47263, Dca47273, Dca47313, Dca47334, Dca47335, Dca47368, Dca47518, Dca47524, Dca47643, Dca47737, Dca4779, Dca47861, Dca47896, Dca47943, Dca47950, Dca48011,
Dca48032, Dca4806, Dca48091, Dca48152, Dca4818, Dca48188, Dca48372, Dca48386, Dca48445, Dca48516, Dca4865, Dca4868, Dca48828, Dca48848, Dca48850, Dca48926, Dca48935, Dca49021, Dca4903, Dca49148, Dca492, Dca49267, Dca49306, Dca49311, Dca49368,
Dca49449, Dca49493, Dca49513, Dca49514, Dca49542, Dca49578, Dca4958, Dca49583, Dca49615, Dca49616, Dca49670, Dca49745, Dca49768, Dca49953, Dca50028, Dca50065, Dca50092, Dca50192, Dca50214, Dca50218, Dca50256, Dca50276, Dca50323, Dca50339, Dca50388,
Dca50494, Dca50551, Dca50623, Dca50699, Dca507, Dca50767, Dca50779, Dca50801, Dca50837, Dca5085, Dca50883, Dca51066, Dca51209, Dca5121, Dca51224, Dca51368, Dca51369, Dca51375, Dca5138, Dca51391, Dca51499, Dca51518, Dca51680, Dca51691, Dca51781,
Dca51875, Dca519, Dca52049, Dca52115, Dca52257, Dca52369, Dca52370, Dca52375, Dca52376, Dca52419, Dca52446, Dca52469, Dca52482, Dca52559, Dca52573, Dca52859, Dca52899, Dca52917, Dca52980, Dca52981, Dca53065, Dca53076, Dca53143, Dca53172, Dca53245,
Dca53271, Dca53316, Dca53340, Dca53420, Dca53471, Dca53644, Dca53651, Dca5375, Dca53857, Dca53961, Dca54288, Dca5430, Dca545, Dca54671, Dca54747, Dca54754, Dca54818, Dca5482, Dca54916, Dca54933, Dca5495, Dca54996, Dca55024, Dca55149, Dca55167,
Dca55181, Dca5531, Dca55334, Dca5537, Dca55455, Dca55486, Dca55543, Dca55572, Dca55681, Dca5583, Dca55888, Dca55919, Dca55936, Dca56088, Dca56100, Dca5614, Dca5647, Dca56543, Dca56557, Dca56653, Dca56952, Dca5701, Dca57205, Dca57255, Dca57331,
Dca57332, Dca57458, Dca57474, Dca57477, Dca5751, Dca57567, Dca57694, Dca5771, Dca58002, Dca58047, Dca58048, Dca5809, Dca58219, Dca58420, Dca58422, Dca5846, Dca58686, Dca58819, Dca58829, Dca58918, Dca58938, Dca58959, Dca59007, Dca59063, Dca59148,
Dca59151, Dca59181, Dca59186, Dca59311, Dca59563, Dca5968, Dca59772, Dca59774, Dca5981, Dca59817, Dca59818, Dca59887, Dca59918, Dca59935, Dca59946, Dca59953, Dca59986, Dca60010, Dca60093, Dca60121, Dca60249, Dca60321, Dca60421, Dca60577, Dca6061,
Dca60642, Dca60683, Dca60819, Dca60919, Dca61169, Dca61457, Dca61501, Dca61580, Dca61611, Dca61621, Dca61642, Dca61772, Dca61797, Dca61822, Dca61898, Dca61961, Dca61991, Dca62005, Dca62036, Dca62053, Dca62085, Dca62189, Dca62295, Dca62320, Dca62336,
Dca62398, Dca62492, Dca62500, Dca62522, Dca62561, Dca62562, Dca62568, Dca62610, Dca631, Dca6429, Dca6490, Dca6529, Dca6586, Dca6598, Dca6617, Dca6731, Dca6760, Dca680, Dca6822, Dca7107, Dca718, Dca7283, Dca7437, Dca7450, Dca7484,
Dca7543, Dca762, Dca7621, Dca779, Dca7820, Dca7903, Dca7917, Dca8, Dca8097, Dca8127, Dca8207, Dca824, Dca8384, Dca8513, Dca8530, Dca8537, Dca8591, Dca8687, Dca8700, Dca8706, Dca8891, Dca8892, Dca8901, Dca9064, Dca9071,
Dca9079, Dca9080, Dca9226, Dca9312, Dca9437, Dca958, Dca9639, Dca9645, Dca9868, Dca9985

Regulon: Dca37494 targets
